Organism: Setaria viridis
Source: MapMan bin assignment (PLAZA 5.0)

Genes assigned to this bin (1):
- LOC117845549 (triosephosphate isomerase, chloroplastic)

MapMan bin: Photosynthesis > calvin cycle > triosephosphate isomerase
Identifier: 1.2.4
Parent bin: Photosynthesis > calvin cycle
